Organism: Mus musculus
Source: Rat Genome Database disease ontology annotations
Evidence codes: ISO sequence orthology

Genes annotated directly (1):
- Actb (actin, beta): ISO from OMIM; ISO from ClinVar PMID:10411937

Disease: Thrombocytopenia 8
An autosomal dominant syndromic disorder characterized by early-childhood onset of chronic thrombocytopenia with anisotropy and immature enlarged platelets, usually without spontaneous bleeding episodes. Affected individuals have dysmorphic facial features and variable developmental delay with speech delay and mildly impaired intellectual development (Latham et al., 2018). Caused by heterozygous mutation in the ACTB gene on chromosome 7p22.
Identifier: DOID:9008767
Synonyms: ACTB-associated syndromic thrombocytopenia; ACTB-AST; THC8; Thrombocytopenia 8, with dysmorphic features and developmental delay; Thrombocytopenia, autosomal dominant, 8
Parent terms: is a thrombocytopenia; is a Facies; is a Developmental Disease
